Organism: Marchantia polymorpha
Source: MapMan bin assignment (PLAZA 5.0)

Carbamoyl phosphate synthetase heterodimer (2):
Mapoly0008s0155, Mapoly0126s0034

Aspartate transcarbamoylase (1):
Mapoly0135s0050

Dihydroorotase (1):
Mapoly0001s0029

Dihydroorotate dehydrogenase (1):
Mapoly0020s0155

UMP synthase (1):
Mapoly0052s0107

CTP synthetase (1):
Mapoly0035s0030

MapMan bin: Nucleotide metabolism > pyrimidines > de novo biosynthesis
Identifier: 6.2.1
Parent bin: Nucleotide metabolism > pyrimidines
Child terms with annotated genes: Nucleotide metabolism > pyrimidines > de novo biosynthesis > carbamoyl phosphate synthetase heterodimer (2); Nucleotide metabolism > pyrimidines > de novo biosynthesis > aspartate transcarbamoylase (1); Nucleotide metabolism > pyrimidines > de novo biosynthesis > dihydroorotase (1); Nucleotide metabolism > pyrimidines > de novo biosynthesis > dihydroorotate dehydrogenase (1); Nucleotide metabolism > pyrimidines > de novo biosynthesis > UMP synthase (1); Nucleotide metabolism > pyrimidines > de novo biosynthesis > CTP synthetase (1)
